Organism: Citrus clementina
Source: MapMan bin assignment (PLAZA 5.0)

Genes assigned to this bin (1):
- LOC18039361 (acetyltransferase NSI)

MapMan bin: Photosynthesis > photophosphorylation > photosystem II > photosynthetic acclimation > regulatory acetylation > lysine acetyltransferase (NSI)
Identifier: 1.1.1.5.2.1
Parent bin: Photosynthesis > photophosphorylation > photosystem II > photosynthetic acclimation > regulatory acetylation
